Organism: Oryza sativa Kitaake
Source: MapMan bin assignment (PLAZA 5.0)

Genes assigned to this bin (2):
- OsKitaake02g038400
- OsKitaake06g089000

MapMan bin: RNA biosynthesis > transcriptional regulation > Homeobox  transcription factor superfamily > transcription factor (PHD)
Identifier: 15.5.3.8
Parent bin: RNA biosynthesis > transcriptional regulation > Homeobox  transcription factor superfamily
